Purine biosynthesis in Candidatus Melainabacteria bacterium

Genome GCA_016699165.1 (Other_Bacteria); 15 of 20 orthologous groups present.

- PurF, Glutamine phosphoribosylpyrophosphate amidotransferase (COG0034; EC 2.4.2.14): IPG59_08970 (QQR59600.1, 479 aa)
  5-phospho-beta-D-ribosylamine + L-glutamate + diphosphate = 5-phospho-alpha-D-ribose 1-diphosphate + L-glutamine + H2O
- PurD, Phosphoribosylamine-glycine ligase (COG0151; EC 6.3.4.13): IPG59_08980 (QQR59602.1, 426 aa)
  5-phospho-beta-D-ribosylamine + glycine + ATP = N(1)-(5-phospho-beta-D-ribosyl)glycinamide + ADP + phosphate + H(+)
- PurN, Folate-dependent phosphoribosylglycinamide formyltransferase (COG0299; EC 2.1.2.2): IPG59_08985 (QQR59603.1, 197 aa)
  N(1)-(5-phospho-beta-D-ribosyl)glycinamide + (6R)-10-formyltetrahydrofolate = N(2)-formyl-N(1)-(5-phospho-beta-D-ribosyl)glycinamide + (6S)-5,6,7,8-tetrahydrofolate + H(+)
- PurL1, Phosphoribosylformylglycinamidine (FGAM) synthase, synthetase domain (COG0046; EC 6.3.5.3): IPG59_08990 (QQR59604.1, 993 aa)
  N(2)-formyl-N(1)-(5-phospho-beta-D-ribosyl)glycinamide + L-glutamine + ATP + H2O = 2-formamido-N(1)-(5-O-phospho-beta-D-ribosyl)acetamidine + L-glutamate + ADP + phosphate + H(+)
- PurL2, Phosphoribosylformylglycinamidine (FGAM) synthase, glutamine amidotransferase domain (COG0047; EC 6.3.5.3): IPG59_08995 (QQR59605.1, 252 aa)
  N(2)-formyl-N(1)-(5-phospho-beta-D-ribosyl)glycinamide + L-glutamine + ATP + H2O = 2-formamido-N(1)-(5-O-phospho-beta-D-ribosyl)acetamidine + L-glutamate + ADP + phosphate + H(+)
- PurM, Phosphoribosylaminoimidazole (AIR) synthetase (COG0150; EC 6.3.3.1): IPG59_09000 (QQR59606.1, 338 aa)
  2-formamido-N(1)-(5-O-phospho-beta-D-ribosyl)acetamidine + ATP = 5-amino-1-(5-phospho-beta-D-ribosyl)imidazole + ADP + phosphate + H(+)
- PurK, Phosphoribosylaminoimidazole carboxylase (NCAIR synthetase) (COG0026; EC 6.3.4.18): IPG59_09015 (QQR59609.1, 391 aa)
  5-amino-1-(5-phospho-beta-D-ribosyl)imidazole + hydrogencarbonate + ATP = 5-carboxyamino-1-(5-phospho-D-ribosyl)imidazole + ADP + phosphate + 2 H(+)
- PurE, Phosphoribosylcarboxyaminoimidazole (NCAIR) mutase (COG0041; EC 5.4.99.18): IPG59_09010 (QQR59608.1, 165 aa)
  5-carboxyamino-1-(5-phospho-D-ribosyl)imidazole + H(+) = 5-amino-1-(5-phospho-D-ribosyl)imidazole-4-carboxylate
- PurC, Phosphoribosylaminoimidazole-succinocarboxamide (SAICAR) synthase (COG0152; EC 6.3.2.6): IPG59_08975 (QQR59601.1, 387 aa)
  5-amino-1-(5-phospho-D-ribosyl)imidazole-4-carboxylate + L-aspartate + ATP = (2S)-2-[5-amino-1-(5-phospho-beta-D-ribosyl)imidazole-4-carboxamido]succinate + ADP + phosphate + 2 H(+)
- PurB, Adenylosuccinate lyase (COG0015; EC 4.3.2.2): IPG59_15525 (QQR56408.1, 431 aa)
  (1) N(6)-(1,2-dicarboxyethyl)-AMP = fumarate + AMP. (2) (2S)-2-[5-amino-1-(5-phospho-beta-D-ribosyl)imidazole-4-carboxamido]succinate = 5-amino-1-(5-phospho-beta-D-ribosyl)imidazole-4-carboxamide + fumarate
- PurH, Phosphoribosylaminoimidazolecarboxamide formyltransferase (AICAR transformylase) (COG0138; EC 2.1.2.3): IPG59_09005 (QQR59607.1, 522 aa)
  (6R)-10-formyltetrahydrofolate + 5-amino-1-(5-phospho-beta-D-ribosyl)imidazole-4-carboxamide = 5-formamido-1-(5-phospho-D-ribosyl)imidazole-4-carboxamide + (6S)-5,6,7,8-tetrahydrofolate
- PurA, Adenylosuccinate synthase (COG0104; EC 6.3.4.4): IPG59_00420 (QQR57985.1, 442 aa)
  IMP + L-aspartate + GTP = N(6)-(1,2-dicarboxyethyl)-AMP + GDP + phosphate + 2 H(+)
- GuaB, IMP dehydrogenase/GMP reductase (COG0516; EC 1.1.1.205): IPG59_17360 (QQR56748.1, 400 aa)
  IMP + NAD(+) + H2O = XMP + NADH + H(+)
- GuaA1, GMP synthase, glutamine amidotransferase domain (COG0518; EC 6.3.5.2): IPG59_14105 (QQR56137.1, 539 aa)
  XMP + L-glutamine + ATP + H2O = GMP + L-glutamate + AMP + diphosphate + 2 H(+)
- GuaA2, GMP synthase, PP-ATPase domain/subunit (COG0519; EC 6.3.5.2): IPG59_14105 (QQR56137.1, 539 aa)
  XMP + L-glutamine + ATP + H2O = GMP + L-glutamate + AMP + diphosphate + 2 H(+)
Not found in this genome: PurT (COG0027), PurU (COG0788), PurS (COG1828), PurP (COG1759), PurO (COG3363)
